One subsystem of EMBL GEMs Pluralibacter gergoviae FB2, a genome-scale metabolic model of Pluralibacter gergoviae FB2: 4 reactions and 2 genes.
The model file names no subsystems; reactions are grouped by the subsystem or pathway that their identifiers have in BiGG, VMH, KEGG or MetaCyc, so a group may be only a fragment of its pathway.

reaction | equation | compartment | EC | gene rule | PMID
NMN synthetase | H+ + Nicotinamide + 5-Phospho-alpha-D-ribose 1-diphosphate -> NMN + Diphosphate | cytosol | 2.4.2.12 | WP_043081154.1 | -
Nicotinamide ribonucleotide phosphohydrolase | H2O + NMN -> Phosphate + N Ribosylnicotinamide C11H15N2O5 | cytosol | 3.1.3.5 | sucC [WP_043085139_1] | -
Nucleotide phosphatase | H+ + Nicotinate + Alpha-D-Ribose 1-phosphate -> Phosphate + Nicotinate D-ribonucleoside | cytosol | 2.4.2.1 | - | -
Nicotinate D-ribonucleotide synthase (ATP) | ATP + Nicotinate D-ribonucleoside -> ADP + H+ + Nicotinate D-ribonucleotide | cytosol | 2.7.1.173 | sucC [WP_043085139_1] | -

Subsystem: NAD Metabolism